# Vesicle trafficking > endocytic trafficking > ESCRT-mediated sorting > ESCRT-I complex

Organism: Cucumis sativus L.
Source: MapMan bin assignment (PLAZA 5.0)

Vesicle trafficking > endocytic trafficking > ESCRT-mediated sorting > ESCRT-I complex > component VPS23 (1):
- CsaV3_5G029500

Vesicle trafficking > endocytic trafficking > ESCRT-mediated sorting > ESCRT-I complex > component VPS28 (1):
- CsaV3_6G049840

Vesicle trafficking > endocytic trafficking > ESCRT-mediated sorting > ESCRT-I complex > component VPS37 (1):
CsaV3_3G036470

Vesicle trafficking > endocytic trafficking > ESCRT-mediated sorting > ESCRT-I complex > auxiliary VPS23-interacting component SH3P2 (1):
- CsaV3_2G015220

Identifier: 22.4.1.1
Parent bin: Vesicle trafficking > endocytic trafficking > ESCRT-mediated sorting
Child terms with annotated genes: Vesicle trafficking > endocytic trafficking > ESCRT-mediated sorting > ESCRT-I complex > component VPS23 (1); Vesicle trafficking > endocytic trafficking > ESCRT-mediated sorting > ESCRT-I complex > component VPS28 (1); Vesicle trafficking > endocytic trafficking > ESCRT-mediated sorting > ESCRT-I complex > component VPS37 (1); Vesicle trafficking > endocytic trafficking > ESCRT-mediated sorting > ESCRT-I complex > auxiliary VPS23-interacting component SH3P2 (1)
